Peptidoglycan biosynthesis - Corynebacterium epidermidicanis
KEGG pathway cei00550
Organism: Corynebacterium epidermidicanis (Prokaryotes > Bacteria > Actinomycetota > Corynebacterium)
Projected from a reference pathway through KEGG orthologs, so not all of it need apply to this organism.
Class: Metabolism > Glycan biosynthesis and metabolism

Peptidoglycan is a macromolecule made of long aminosugar strands cross-linked by short peptides. It forms the cell wall in bacteria surrounding the cytoplasmic membrane. The glycan strands are typically comprised of repeating N-acetylglucosamine (GlcNAc) and N-acetylmuramic acid (MurNAc) disaccharides. Each MurNAc is linked to a peptide of three to five amino acid residues. Disaccharide subunits are first assembled on the cytoplasmic side of the bacterial membrane on a polyisoprenoid anchor (lipid I and II). Polymerization of disaccharide subunits by transglycosylases and cross-linking of glycan strands by transpeptidases occur on the other side of the membrane. Bacterial cell wall biosynthesis inhibitors form a major class of antibiotics.

## Reactions
* UDP-N-acetyl-alpha-D-glucosamine => UDP-N-acetyl-3-(1-carboxyvinyl)-D-glucosamine. Phosphoenolpyruvate + UDP-N-acetyl-alpha-D-glucosamine <=> UDP-N-acetyl-3-(1-carboxyvinyl)-D-glucosamine + Orthophosphate (R00660, EC 2.5.1.7). Catalysed by UDP-N-acetylglucosamine 1-carboxyvinyltransferase: murA (CEPID_10270).
* UDP-N-acetyl-3-(1-carboxyvinyl)-D-glucosamine => UDP-N-acetylmuramate. UDP-N-acetylmuramate + NAD+ <=> UDP-N-acetyl-3-(1-carboxyvinyl)-D-glucosamine + NADH + H+ (R03191, EC 1.3.1.98). Catalysed by UDP-N-acetylmuramate dehydrogenase: murB (CEPID_11175).
* UDP-N-acetylmuramate => UDP-N-acetylmuramoyl-L-alanine. ATP + UDP-N-acetylmuramate + L-Alanine <=> ADP + Orthophosphate + UDP-N-acetylmuramoyl-L-alanine (R03193, EC 6.3.2.8). Catalysed by UDP-N-acetylmuramate--alanine ligase: murC (CEPID_08350).
* UDP-N-acetylmuramoyl-L-alanine => UDP-N-acetylmuramoyl-L-alanyl-D-glutamate. ATP + UDP-N-acetylmuramoyl-L-alanine + D-Glutamate <=> ADP + Orthophosphate + UDP-N-acetylmuramoyl-L-alanyl-D-glutamate (R02783, EC 6.3.2.9). Catalysed by UDP-N-acetylmuramoylalanine--D-glutamate ligase: murD (CEPID_08365).
* UDP-N-acetylmuramoyl-L-alanyl-gamma-D-glutamyl-L-lysine + D-Alanyl-D-alanine => UDPMurNAc(oyl-L-Ala-D-gamma-Glu-L-Lys-D-Ala-D-Ala). ATP + UDP-N-acetylmuramoyl-L-alanyl-gamma-D-glutamyl-L-lysine + D-Alanyl-D-alanine <=> ADP + Orthophosphate + UDPMurNAc(oyl-L-Ala-D-gamma-Glu-L-Lys-D-Ala-D-Ala) (R04573, EC 6.3.2.10). Catalysed by UDP-N-acetylmuramoyl-tripeptide--D-alanyl-D-alanine ligase: murF (CEPID_08375).
* UDPMurNAc(oyl-L-Ala-D-gamma-Glu-L-Lys-D-Ala-D-Ala) + di-trans,poly-cis-Undecaprenyl phosphate => MurAc(oyl-L-Ala-D-gamma-Glu-L-Lys-D-Ala-D-Ala)-diphospho-undecaprenol. UDPMurNAc(oyl-L-Ala-D-gamma-Glu-L-Lys-D-Ala-D-Ala) + di-trans,poly-cis-Undecaprenyl phosphate <=> UMP + MurAc(oyl-L-Ala-D-gamma-Glu-L-Lys-D-Ala-D-Ala)-diphospho-undecaprenol (R05629, EC 2.7.8.13). Catalysed by phospho-N-acetylmuramoyl-pentapeptide-transferase: mraY (CEPID_08370).
* MurAc(oyl-L-Ala-D-gamma-Glu-L-Lys-D-Ala-D-Ala)-diphospho-undecaprenol => Undecaprenyl-diphospho-N-acetylmuramoyl-(N-acetylglucosamine)-L-alanyl-gamma-D-glutamyl-L-lysyl-D-alanyl-D-alanine. MurAc(oyl-L-Ala-D-gamma-Glu-L-Lys-D-Ala-D-Ala)-diphospho-undecaprenol + UDP-N-acetyl-alpha-D-glucosamine <=> Undecaprenyl-diphospho-N-acetylmuramoyl-(N-acetylglucosamine)-L-alanyl-gamma-D-glutamyl-L-lysyl-D-alanyl-D-alanine + UDP (R05662, EC 2.4.1.227). Catalysed by UDP-N-acetylglucosamine--N-acetylmuramyl-(pentapeptide) pyrophosphoryl-undecaprenol N-acetylglucosamine transferase: murG (CEPID_08355).
* Undecaprenyl-diphospho-N-acetylmuramoyl-(N-acetylglucosamine)-L-alanyl-gamma-D-glutamyl-L-lysyl-D-alanyl-D-alanine => Undecaprenyl-diphospho-N-acetylmuramoyl-(N-acetylglucosamine)-L-alanyl-D-isoglutaminyl-L-lysyl-D-alanyl-D-alanine. ATP + Undecaprenyl-diphospho-N-acetylmuramoyl-(N-acetylglucosamine)-L-alanyl-gamma-D-glutamyl-L-lysyl-D-alanyl-D-alanine + Ammonia <=> ADP + Orthophosphate + Undecaprenyl-diphospho-N-acetylmuramoyl-(N-acetylglucosamine)-L-alanyl-D-isoglutaminyl-L-lysyl-D-alanyl-D-alanine (R05030, EC 6.3.5.13). Catalysed by lipid II isoglutaminyl synthase (glutamine-hydrolysing): CEPID_01225; lipid II isoglutaminyl synthase (glutamine-hydrolysing): CEPID_01230.
* UDP-N-acetylmuramoyl-L-alanyl-D-glutamate => UDP-N-acetylmuramoyl-L-alanyl-gamma-D-glutamyl-meso-2,6-diaminopimelate. ATP + UDP-N-acetylmuramoyl-L-alanyl-D-glutamate + meso-2,6-Diaminoheptanedioate <=> ADP + Orthophosphate + UDP-N-acetylmuramoyl-L-alanyl-gamma-D-glutamyl-meso-2,6-diaminopimelate (R02788, EC 6.3.2.13). Catalysed by UDP-N-acetylmuramoyl-L-alanyl-D-glutamate--2,6-diaminopimelate ligase: murE (CEPID_08380).
* UDP-N-acetylmuramoyl-L-alanyl-gamma-D-glutamyl-meso-2,6-diaminopimelate + D-Alanyl-D-alanine => UDP-N-acetylmuramoyl-L-alanyl-D-glutamyl-6-carboxy-L-lysyl-D-alanyl-D-alanine. ATP + UDP-N-acetylmuramoyl-L-alanyl-gamma-D-glutamyl-meso-2,6-diaminopimelate + D-Alanyl-D-alanine <=> ADP + Orthophosphate + UDP-N-acetylmuramoyl-L-alanyl-D-glutamyl-6-carboxy-L-lysyl-D-alanyl-D-alanine (R04617, EC 6.3.2.10). Catalysed by UDP-N-acetylmuramoyl-tripeptide--D-alanyl-D-alanine ligase: murF.
* UDP-N-acetylmuramoyl-L-alanyl-D-glutamyl-6-carboxy-L-lysyl-D-alanyl-D-alanine + di-trans,poly-cis-Undecaprenyl phosphate => Undecaprenyl-diphospho-N-acetylmuramoyl-L-alanyl-D-glutamyl-meso-2,6-diaminopimeloyl-D-alanyl-D-alanine. UDP-N-acetylmuramoyl-L-alanyl-D-glutamyl-6-carboxy-L-lysyl-D-alanyl-D-alanine + di-trans,poly-cis-Undecaprenyl phosphate <=> UMP + Undecaprenyl-diphospho-N-acetylmuramoyl-L-alanyl-D-glutamyl-meso-2,6-diaminopimeloyl-D-alanyl-D-alanine (R05630, EC 2.7.8.13). Catalysed by phospho-N-acetylmuramoyl-pentapeptide-transferase: mraY.
* Undecaprenyl-diphospho-N-acetylmuramoyl-L-alanyl-D-glutamyl-meso-2,6-diaminopimeloyl-D-alanyl-D-alanine => Undecaprenyl-diphospho-N-acetylmuramoyl-(N-acetylglucosamine)-L-alanyl-D-glutamyl-meso-2,6-diaminopimeloyl-D-alanyl-D-alanine. Undecaprenyl-diphospho-N-acetylmuramoyl-L-alanyl-D-glutamyl-meso-2,6-diaminopimeloyl-D-alanyl-D-alanine + UDP-N-acetyl-alpha-D-glucosamine <=> Undecaprenyl-diphospho-N-acetylmuramoyl-(N-acetylglucosamine)-L-alanyl-D-glutamyl-meso-2,6-diaminopimeloyl-D-alanyl-D-alanine + UDP (R05032, EC 2.4.1.227). Catalysed by UDP-N-acetylglucosamine--N-acetylmuramyl-(pentapeptide) pyrophosphoryl-undecaprenol N-acetylglucosamine transferase: murG.
* UDP-N-acetyl-3-(1-carboxyvinyl)-D-glucosamine => UDP-N-acetylmuramate. UDP-N-acetylmuramate + NADP+ <=> UDP-N-acetyl-3-(1-carboxyvinyl)-D-glucosamine + NADPH + H+ (R03192, EC 1.3.1.98). Catalysed by UDP-N-acetylmuramate dehydrogenase: murB.
* D-Alanine <=> D-Alanyl-D-alanine. ATP + 2 D-Alanine <=> ADP + Orthophosphate + D-Alanyl-D-alanine (R01150, EC 6.3.2.4). Catalysed by D-alanine-D-alanine ligase: ddl (CEPID_05565).
* trans,trans-Farnesyl diphosphate => di-trans,poly-cis-Undecaprenyl diphosphate. trans,trans-Farnesyl diphosphate + 8 Isopentenyl diphosphate <=> di-trans,poly-cis-Undecaprenyl diphosphate + 8 Diphosphate (R06447, EC 2.5.1.31). Catalysed by undecaprenyl diphosphate synthase: uppS2 (CEPID_08915).
* di-trans,poly-cis-Undecaprenyl diphosphate => di-trans,poly-cis-Undecaprenyl phosphate. di-trans,poly-cis-Undecaprenyl diphosphate + H2O <=> di-trans,poly-cis-Undecaprenyl phosphate + Orthophosphate (R05627, EC 3.6.1.27). Catalysed by undecaprenyl-diphosphatase: uppP (CEPID_06500).

## Other genes on the map
* pbpA (CEPID_00205): cell division protein FtsI/penicillin-binding protein 2 [K05364]
* rodA (CEPID_00210): bacterial cell division membrane protein [K03588; EC 2.4.99.28]
* CEPID_08360: cell division-specific peptidoglycan biosynthesis regulator FtsW [K03588; EC 2.4.99.28]
* ftsI (CEPID_08385): cell division protein FtsI/penicillin-binding protein 2 [K03587; EC 3.4.16.4]
* CEPID_10825: D-alanyl-D-alanine carboxypeptidase, serine-type, PBP4 family [K07259; EC 3.4.16.4, 3.4.21.-]

## Compounds on the reference map, across all species
UDP-N-acetyl-alpha-D-glucosamine; D-Alanine; trans,trans-Farnesyl diphosphate; UDP-N-acetylmuramoyl-L-alanyl-D-glutamate; D-Alanyl-D-alanine; UDP-N-acetylmuramate; UDP-N-acetylmuramoyl-L-alanine; di-trans,poly-cis-Undecaprenyl diphosphate; UDP-N-acetyl-3-(1-carboxyvinyl)-D-glucosamine; UDPMurNAc(oyl-L-Ala-D-gamma-Glu-L-Lys-D-Ala-D-Ala); MurAc(oyl-L-Ala-D-gamma-Glu-L-Lys-D-Ala-D-Ala)-diphospho-undecaprenol; UDP-N-acetylmuramoyl-L-alanyl-gamma-D-glutamyl-meso-2,6-diaminopimelate; UDP-N-acetylmuramoyl-L-alanyl-D-glutamyl-6-carboxy-L-lysyl-D-alanyl-D-alanine; UDP-N-acetylmuramoyl-L-alanyl-gamma-D-glutamyl-L-lysine; Undecaprenyl-diphospho-N-acetylmuramoyl-(N-acetylglucosamine)-L-alanyl-gamma-D-glutamyl-L-lysyl-D-alanyl-D-alanine; Undecaprenyl-diphospho-N-acetylmuramoyl-(N-acetylglucosamine)-L-alanyl-D-isoglutaminyl-L-lysyl-D-alanyl-D-alanine; Undecaprenyl-diphospho-N-acetylmuramoyl-(N-acetylglucosamine)-L-alanyl-D-isoglutaminyl-L-lysyl-(glycyl)5-D-alanyl-D-alanine; Crosslinked peptidoglycan; Undecaprenyl-diphospho-N-acetylmuramoyl-L-alanyl-D-glutamyl-meso-2,6-diaminopimeloyl-D-alanyl-D-alanine; Undecaprenyl-diphospho-N-acetylmuramoyl-(N-acetylglucosamine)-L-alanyl-D-glutamyl-meso-2,6-diaminopimeloyl-D-alanyl-D-alanine; Undecaprenyl-diphospho-N-acetylmuramoyl-(N-acetylglucosamine)-L-alanyl-D-isoglutaminyl-L-lysyl-(glycyl)-D-alanyl-D-alanine; Undecaprenyl-diphospho-N-acetylmuramoyl-(N-acetylglucosamine)-L-alanyl-D-isoglutaminyl-L-lysyl-(glycyl)3-D-alanyl-D-alanine; Undecaprenyl-diphospho-N-acetylmuramoyl-(N-acetylglucosamine)-L-alanyl-gamma-D-glutamyl-L-lysyl-(L-alanyl-L-alanyl)-D-alanyl-D-alanine; Undecaprenyl-diphospho-N-acetylmuramoyl-(N-acetylglucosamine)-L-alanyl-gamma-D-glutamyl-L-lysyl-(L-alanyl)-D-alanyl-D-alanine; di-trans,poly-cis-Undecaprenyl phosphate; di-trans,poly-cis-Undecaprenol; UDP-N-acetyl-alpha-D-muramoyl-L-alanyl-L-glutamate

## Related pathways
* D-Amino acid metabolism; Amino sugar and nucleotide sugar metabolism; Terpenoid backbone biosynthesis
